Vradi07g30880 targets
Vigna radiata, PlantRegMap

Method: promoter motif matches that lie in conserved elements or pass the FunTFBS conservation filter

Targets with a functional binding site (FunTFBS) (27):
Vradi05g18590 Vradi0365s00010 Vradi11g08990 Vradi0051s00030 Vradi09g03920 Vradi06g01420 Vradi0086s00470 Vradi02g06110 Vradi0332s00180 Vradi02g11080 Vradi11g02720 Vradi02g04060 Vradi0111s00180 Vradi01g05310 Vradi02g08050 Vradi0158s00300 Vradi08g19420 Vradi08g21380 Vradi01g12440 Vradi01g00530 Vradi0215s00040 Vradi04g08590 Vradi02g04070 Vradi02g04910 Vradi06g13110
Vradi11g05870 Vradi04g02780

Targets with a motif in a conserved element (48):
Vradi06g14070 Vradi09g03530 Vradi08g07640 Vradi03g06700 Vradi07g18740 Vradi10g06110 Vradi08g01650 Vradi08g18130 Vradi0357s00070 Vradi08g04730 Vradi07g25940 Vradi05g16110 Vradi02g14330 Vradi04g02440 Vradi03g00160 Vradi06g14060 Vradi0228s00070 Vradi07g06440 Vradi07g27010 Vradi0385s00110 Vradi05g01260 Vradi07g17700 Vradi0083s01090 Vradi11g01710 Vradi03g06220
Vradi01g04950 Vradi08g10970 Vradi09g00820 Vradi0259s00030 Vradi01g06570 Vradi10g10400 Vradi07g23100 Vradi11g01590 Vradi07g27840 Vradi11g02510 Vradi01g09580 Vradi10g11820 Vradi0298s00080 Vradi11g01870 Vradi04g03190 Vradi02g12220 Vradi07g29690 Vradi05g01670 Vradi10g00960 Vradi02g13290 Vradi10g07140 Vradi0212s00060 Vradi06g02980
